Coenzyme A biosynthesis in Streptomyces venezuelae ATCC 10712

Class: Cofactor biosynthesis. Proteins placed by automatic annotation (unreviewed entries).

Sub-pathway: CoA from (R)-pantothenate
Step 1 of 5: pantothenate kinase (EC 2.7.1.33). Genes: coaX (SVEN_3230, F2R956), coaA (SVEN_4416, F2RJW8)
  (R)-pantothenate + ATP = (R)-4'-phosphopantothenate + ADP + H(+) [RHEA:16373]
Step 3 of 5: phosphopantothenoylcysteine decarboxylase (EC 4.1.1.36); phosphopantothenate--cysteine ligase (CTP) (EC 6.3.2.5). Genes: coaBC (SVEN_1077, F2RCK6)
  N-[(R)-4-phosphopantothenoyl]-L-cysteine + H(+) = (R)-4'-phosphopantetheine + CO2 [RHEA:16793]
  (R)-4'-phosphopantothenate + L-cysteine + CTP = N-[(R)-4-phosphopantothenoyl]-L-cysteine + CMP + diphosphate + H(+) [RHEA:19397]
Step 4 of 5: pantetheine-phosphate adenylyltransferase (EC 2.7.7.3). Genes: coaD (SVEN_5261, F2R5E3)
  (R)-4'-phosphopantetheine + ATP + H(+) = 3'-dephospho-CoA + diphosphate [RHEA:19801]
Step 5 of 5: dephospho-CoA kinase (EC 2.7.1.24). Genes: coaE (SVEN_1621, F2RGU7)
  3'-dephospho-CoA + ATP = ADP + CoA + H(+) [RHEA:18245]
